7-cyano-7-deazaguanine biosynthesis in Sphingomonas trueperi

Class: Purine metabolism. Proteins placed by automatic annotation (unreviewed entries).

Member: 7-carboxy-7-deazaguanine synthase (EC 4.3.99.3). Genes: queE (GGR89_000970, A0A7X5XX76)
  6-carboxy-5,6,7,8-tetrahydropterin + H(+) = 7-carboxy-7-carbaguanine + NH4(+) [RHEA:27974]
Member: 7-cyano-7-deazaguanine synthase (EC 6.3.4.20). Genes: queC (GGR89_000969, A0A7X5XWI9)
  7-carboxy-7-carbaguanine + NH4(+) + 2 ATP = 7-cyano-7-carbaguanine + 2 AMP + 2 diphosphate + 2 H(+) [RHEA:27982]
